L-histidine biosynthesis in Hymenobacter chitinivorans DSM 11115

Class: Amino-acid biosynthesis. Proteins placed by automatic annotation (unreviewed entries).

Sub-pathway: L-histidine from 5-phospho-alpha-D-ribose 1-diphosphate
Step 1 of 9: ATP phosphoribosyltransferase (EC 2.4.2.17). Genes: hisG (CLV45_1829, A0A2M9BR25)
  1-(5-phospho-beta-D-ribosyl)-ATP + diphosphate = 5-phospho-alpha-D-ribose 1-diphosphate + ATP [RHEA:18473]
Step 3 of 9: phosphoribosyl-AMP cyclohydrolase (EC 3.5.4.19); phosphoribosyl-ATP diphosphatase (EC 3.6.1.31). Genes: hisI (CLV45_1838, A0A2M9BR81)
  1-(5-phospho-beta-D-ribosyl)-5'-AMP + H2O = 1-(5-phospho-beta-D-ribosyl)-5-[(5-phospho-beta-D-ribosylamino)methylideneamino]imidazole-4-carboxamide [RHEA:20049]
  1-(5-phospho-beta-D-ribosyl)-ATP + H2O = 1-(5-phospho-beta-D-ribosyl)-5'-AMP + diphosphate + H(+) [RHEA:22828]
Step 4 of 9: 1-(5-phosphoribosyl)-5-[(5-phosphoribosylamino)methylideneamino]imidazole-4-carboxamide isomerase (EC 5.3.1.16). Genes: hisA (CLV45_1836, A0A2M9BR28)
  1-(5-phospho-beta-D-ribosyl)-5-[(5-phospho-beta-D-ribosylamino)methylideneamino]imidazole-4-carboxamide = 5-[(5-phospho-1-deoxy-D-ribulos-1-ylimino)methylamino]-1-(5-phospho-beta-D-ribosyl)imidazole-4-carboxamide [RHEA:15469]
Step 5 of 9: imidazole glycerol-phosphate synthase (EC 4.3.2.10). Genes: hisF (CLV45_1837, A0A2M9BR27)
  5-[(5-phospho-1-deoxy-D-ribulos-1-ylimino)methylamino]-1-(5-phospho-beta-D-ribosyl)imidazole-4-carboxamide + L-glutamine = D-erythro-1-(imidazol-4-yl)glycerol 3-phosphate + 5-amino-1-(5-phospho-beta-D-ribosyl)imidazole-4-carboxamide + L-glutamate + H(+) [RHEA:24793]
Step 5 of 9: imidazole glycerol-phosphate synthase (EC 4.3.2.10); glutaminase (EC 3.5.1.2). Genes: hisH (CLV45_1835, A0A2M9BR37)
  5-[(5-phospho-1-deoxy-D-ribulos-1-ylimino)methylamino]-1-(5-phospho-beta-D-ribosyl)imidazole-4-carboxamide + L-glutamine = D-erythro-1-(imidazol-4-yl)glycerol 3-phosphate + 5-amino-1-(5-phospho-beta-D-ribosyl)imidazole-4-carboxamide + L-glutamate + H(+) [RHEA:24793]
  L-glutamine + H2O = L-glutamate + NH4(+) [RHEA:15889]
Step 6 of 9: imidazoleglycerol-phosphate dehydratase (EC 4.2.1.19); histidinol-phosphatase (EC 3.1.3.15). Genes: hisB (CLV45_1834, A0A2M9BR47)
  D-erythro-1-(imidazol-4-yl)glycerol 3-phosphate = 3-(imidazol-4-yl)-2-oxopropyl phosphate + H2O [RHEA:11040]
  L-histidinol phosphate + H2O = L-histidinol + phosphate [RHEA:14465]
Step 7 of 9: histidinol-phosphate transaminase (EC 2.6.1.9). Genes: hisC (CLV45_1831, A0A2M9BR36)
  L-histidinol phosphate + 2-oxoglutarate = 3-(imidazol-4-yl)-2-oxopropyl phosphate + L-glutamate [RHEA:23744]
Step 9 of 9: histidinol dehydrogenase (EC 1.1.1.23). Genes: hisD (CLV45_1830, A0A2M9BR33)
  L-histidinol + 2 NAD(+) + H2O = L-histidine + 2 NADH + 3 H(+) [RHEA:20641]
